A KEGG organism pathway
Organism: Deinococcus radiodurans (Prokaryotes > Bacteria > Deinococcota > Deinococcus)
Projected from a reference pathway through KEGG orthologs, so not all of it need apply to this organism.

Reaction sequence 1:
Step 1: Cob(II)yrinate a,c diamide => Adenosyl cobyrinate a,c diamide. 2 ATP + 2 Cob(II)yrinate a,c diamide + [Reduced NADPH---hemoprotein reductase] <=> 2 Triphosphate + 2 Adenosyl cobyrinate a,c diamide + [Oxidized NADPH---hemoprotein reductase] (R12184, EC 2.5.1.17). Catalysed by cob(I)alamin adenosyltransferase: DR_1638; cob(I)alamin adenosyltransferase: DR_B0008.
Step 2: Adenosyl cobyrinate a,c diamide => Adenosyl cobyrinate hexaamide. Adenosyl cobyrinate a,c diamide + 4 L-Glutamine + 4 ATP + 4 H2O <=> Adenosyl cobyrinate hexaamide + 4 L-Glutamate + 4 Orthophosphate + 4 ADP (R05225, EC 6.3.5.10). Catalysed by adenosylcobyric acid synthase: DR_B0012.
Step 3: Adenosyl cobyrinate hexaamide => Adenosyl cobinamide. ATP + Adenosyl cobyrinate hexaamide + (R)-1-Aminopropan-2-ol <=> ADP + Orthophosphate + Adenosyl cobinamide (R07302, EC 6.3.1.10). Catalysed by adenosylcobinamide-phosphate synthase: DR_B0010.
Step 4: Adenosyl cobinamide => Adenosyl cobinamide phosphate. Adenosyl cobinamide + ATP <=> Adenosyl cobinamide phosphate + ADP (R05221, EC 2.7.1.156). Catalysed by adenosylcobinamide kinase / adenosylcobinamide-phosphate guanylyltransferase: DR_A0020. Alternatively: Adenosyl cobinamide + GTP <=> Adenosyl cobinamide phosphate + GDP (R06558, EC 2.7.1.156). Catalysed by adenosylcobinamide kinase / adenosylcobinamide-phosphate guanylyltransferase: DR_A0020.
- Alternative to steps 3-4: Adenosyl cobyrinate hexaamide => Adenosyl cobinamide phosphate. Adenosyl cobyrinate hexaamide + D-1-Aminopropan-2-ol O-phosphate + ATP <=> Adenosyl cobinamide phosphate + ADP + Orthophosphate (R06529, EC 6.3.1.10). Catalysed by adenosylcobinamide-phosphate synthase: DR_B0010.
Step 5: Adenosyl cobinamide phosphate => Adenosine-GDP-cobinamide. Adenosyl cobinamide phosphate + GTP <=> Adenosine-GDP-cobinamide + Diphosphate (R05222, EC 2.7.7.62). Catalysed by adenosylcobinamide kinase / adenosylcobinamide-phosphate guanylyltransferase: DR_A0020.
Step 6: New starting compound: Dimethylbenzimidazole => N1-(5-Phospho-alpha-D-ribosyl)-5,6-dimethylbenzimidazole. Nicotinate D-ribonucleotide + Dimethylbenzimidazole <=> Nicotinate + N1-(5-Phospho-alpha-D-ribosyl)-5,6-dimethylbenzimidazole + H+ (R04148, EC 2.4.2.21). Catalysed by nicotinate-nucleotide--dimethylbenzimidazole phosphoribosyltransferase: DR_A0240.
Step 7: N1-(5-Phospho-alpha-D-ribosyl)-5,6-dimethylbenzimidazole => alpha-Ribazole. N1-(5-Phospho-alpha-D-ribosyl)-5,6-dimethylbenzimidazole + H2O <=> alpha-Ribazole + Orthophosphate (R04594, EC 3.1.3.73). Catalysed by alpha-ribazole phosphatase: DR_0278.
Step 8: Adenosine-GDP-cobinamide + alpha-Ribazole => Cobamide coenzyme. Cobamide coenzyme + GMP <=> Adenosine-GDP-cobinamide + alpha-Ribazole (R05223, EC 2.7.8.26). Catalysed by adenosylcobinamide-GDP ribazoletransferase: DR_A0239.

Reaction sequence 2 (genes listed for only part of it):
Step 1: L-Glutamate => L-Glutamyl-tRNA(Glu). tRNA(Glu) + L-Glutamate + ATP <=> L-Glutamyl-tRNA(Glu) + Diphosphate + AMP (R05578, EC 6.1.1.17). Catalysed by glutamyl-tRNA synthetase: gltX (DR_0485), DR_1687.
Step 2: L-Glutamyl-tRNA(Glu) => (S)-4-Amino-5-oxopentanoate. L-Glutamyl-tRNA(Glu) + NADPH + H+ <=> (S)-4-Amino-5-oxopentanoate + tRNA(Glu) + NADP+ (R04109, EC 1.2.1.70). Catalysed by glutamyl-tRNA reductase: DR_2547.
Step 3: (S)-4-Amino-5-oxopentanoate => 5-Aminolevulinate. 5-Aminolevulinate <=> (S)-4-Amino-5-oxopentanoate (R02272, EC 5.4.3.8). Catalysed by glutamate-1-semialdehyde 2,1-aminomutase: DR_0555.
Step 4: 5-Aminolevulinate => Porphobilinogen. 2 5-Aminolevulinate <=> Porphobilinogen + 2 H2O (R00036, EC 4.2.1.24). Catalysed by porphobilinogen synthase: DR_2160.
Step 5: Porphobilinogen => Hydroxymethylbilane. 4 Porphobilinogen + H2O <=> Hydroxymethylbilane + 4 Ammonia (R00084, EC 2.5.1.61). Catalysed by hydroxymethylbilane synthase: hemC (DR_2352).
Step 6: Hydroxymethylbilane => Uroporphyrinogen III. Hydroxymethylbilane <=> Uroporphyrinogen III + H2O (R03165, EC 4.2.1.75). Catalysed by uroporphyrinogen-III synthase: DR_0786; uroporphyrinogen III methyltransferase / synthase: DR_A0011.
Step 7: Uroporphyrinogen III => Coproporphyrinogen III. Uroporphyrinogen III <=> Coproporphyrinogen III + 4 CO2 (R03197, EC 4.1.1.37). Catalysed by uroporphyrinogen decarboxylase: DR_1133.
Step 8: Coproporphyrinogen III => Protoporphyrinogen IX. Reaction R03220 or R06895. No gene is listed for this step.
Step 9: Protoporphyrinogen IX => Protoporphyrin. Protoporphyrinogen IX + 3 Oxygen <=> Protoporphyrin + 3 Hydrogen peroxide (R03222, EC 1.3.3.4). Catalysed by protoporphyrinogen/coproporphyrinogen III oxidase: DR_1130.
Step 10: Protoporphyrin => Heme. Protoporphyrin + Fe2+ <=> Heme + 2 H+ (R00310, EC 4.98.1.1). Catalysed by protoporphyrin/coproporphyrin ferrochelatase: hemH (DR_1131).

Reaction sequence 3 (genes listed for only part of it):
Step 1: L-Glutamyl-tRNA(Glu) => (S)-4-Amino-5-oxopentanoate. Reaction R04109 (DR_2547), as in step 2 of reaction sequence 2.
Step 2: (S)-4-Amino-5-oxopentanoate => 5-Aminolevulinate. Reaction R02272 (DR_0555), as in step 3 of reaction sequence 2.
Step 3: 5-Aminolevulinate => Porphobilinogen. Reaction R00036 (DR_2160), as in step 4 of reaction sequence 2.
Step 4: Porphobilinogen => Hydroxymethylbilane. Reaction R00084 (hemC), as in step 5 of reaction sequence 2.
Step 5: Hydroxymethylbilane => Uroporphyrinogen III. Reaction R03165 (DR_0786, DR_A0011), as in step 6 of reaction sequence 2.
Step 6: Uroporphyrinogen III => Coproporphyrinogen III. Reaction R03197 (DR_1133), as in step 7 of reaction sequence 2.
Step 7: Coproporphyrinogen III => Coproporphyrin III. Coproporphyrinogen III + 3 Oxygen <=> Coproporphyrin III + 3 Hydrogen peroxide (R04178, EC 1.3.3.15). Catalysed by protoporphyrinogen/coproporphyrinogen III oxidase: DR_1130.
Step 8: Coproporphyrin III => Fe-coproporphyrin III. Fe-coproporphyrin III + 2 H+ <=> Coproporphyrin III + Fe2+ (R11329, EC 4.99.1.9). Catalysed by protoporphyrin/coproporphyrin ferrochelatase: hemH.
Step 9: Fe-coproporphyrin III => Heme. Reaction R11522. No gene is listed for this step.

Further reactions:
- Uroporphyrinogen III => Precorrin 2. 2 S-Adenosyl-L-methionine + Uroporphyrinogen III <=> 2 S-Adenosyl-L-homocysteine + Precorrin 2 (R03194, EC 2.1.1.107). Catalysed by uroporphyrinogen III methyltransferase / synthase: DR_A0011.
- Cobyrinate => Cob(II)yrinate a,c diamide. Cobyrinate + 2 L-Glutamine + 2 ATP + 2 H2O <=> Cob(II)yrinate a,c diamide + 2 L-Glutamate + 2 ADP + 2 Orthophosphate (R05815, EC 6.3.5.11). Catalysed by cobyrinic acid a,c-diamide synthase: DR_B0009.
- Hydrogenobyrinate => Hydrogenobyrinate a,c diamide. Hydrogenobyrinate + 2 L-Glutamine + 2 ATP + 2 H2O <=> Hydrogenobyrinate a,c diamide + 2 Orthophosphate + 2 L-Glutamate + 2 ADP (R05224, EC 6.3.5.9). Catalysed by cobyrinic acid a,c-diamide synthase: DR_B0009.
- Cob(I)yrinate a,c diamide => Adenosyl cobyrinate a,c diamide. Cob(I)yrinate a,c diamide + ATP <=> Adenosyl cobyrinate a,c diamide + Triphosphate (R05220, EC 2.5.1.17). Catalysed by cob(I)alamin adenosyltransferase: DR_1638; cob(I)alamin adenosyltransferase: DR_B0008.
- Uroporphyrinogen I => Coproporphyrinogen I. Uroporphyrinogen I <=> Coproporphyrinogen I + 4 CO2 (R04972, EC 4.1.1.37). Catalysed by uroporphyrinogen decarboxylase: DR_1133.
- Protoporphyrin => Magnesium protoporphyrin. ATP + Protoporphyrin + Magnesium cation + H2O <=> ADP + Orthophosphate + Magnesium protoporphyrin + 2 H+ (R03877, EC 6.6.1.1). Catalysed by magnesium chelatase subunit I: DR_2594.
- Heme => Heme O. Heme + H2O + trans,trans-Farnesyl diphosphate <=> Heme O + Diphosphate (R07411, EC 2.5.1.141). Catalysed by heme o synthase: DR_2618.
- Heme O => Heme A. Heme O + H2O + 2 Acceptor <=> Heme A + 2 Reduced acceptor (R07412, EC 1.17.99.9). Catalysed by heme a synthase: DR_2617.
- Cob(I)alamin => Cobamide coenzyme. ATP + Cob(I)alamin <=> Triphosphate + Cobamide coenzyme (R01492, EC 2.5.1.17). Catalysed by cob(I)alamin adenosyltransferase: DR_1638; cob(I)alamin adenosyltransferase: DR_B0008.
- Cobinamide => Adenosyl cobinamide. ATP + Cobinamide <=> Triphosphate + Adenosyl cobinamide (R07268, EC 2.5.1.17). Catalysed by cob(I)alamin adenosyltransferase: DR_1638; cob(I)alamin adenosyltransferase: DR_B0008.

Compounds on the reference map, across all species:
L-Glutamate; Heme; Glycine; L-Threonine; Cobamide coenzyme; 5-Aminolevulinate; Bilirubin; Biliverdin; Cytochrome c; Cob(II)alamin; Siroheme; Cob(I)alamin; Porphobilinogen; Aquacob(III)alamin; Hydroxymethylbilane; Uroporphyrinogen III; Protoporphyrinogen IX; Hemoglobin; Chlorophyllide; Protoporphyrin; Precorrin 2; Uroporphyrin III; 4,5-Dioxopentanoate; Cyanocobalamin; Protochlorophyllide; L-Glutamyl-tRNA(Glu); Transferrin[Fe(II)]2; Dimethylbenzimidazole; Transferrin[Fe(III)]2; (R)-1-Aminopropan-2-ol; Coproporphyrinogen III; Aminoimidazole ribotide; Magnesium protoporphyrin; (S)-4-Amino-5-oxopentanoate; D-1-Aminopropan-2-ol O-phosphate; Magnesium protoporphyrin monomethyl ester; N1-(5-Phospho-alpha-D-ribosyl)-5,6-dimethylbenzimidazole; Chlorophyll a; Chlorophyll b; Uroporphyrinogen I; Uroporphyrin I; Coproporphyrinogen I; Coproporphyrin I; Coproporphyrin III; Precorrin 3A; Cobyrinate; Cobinamide; alpha-Ribazole; Coenzyme F430; Sirohydrochlorin; Apoferritin; Apotransferrin; Oxyhemoglobin; Myoglobin; Cytochrome a; Catalase; Peroxidase; (3Z)-Phycocyanobilin; Bilirubin beta-diglucuronide; L-Urobilinogen; I-Urobilinogen; D-Urobilinogen; L-Urobilin; Urobilin; D-Urobilin; Pheophytin a; Bacteriopheophytin; (3Z)-Phycoerythrobilin; (3Z)-Phytochromobilin; Precorrin 6Y; Precorrin 6X; Hydrogenobyrinate; Precorrin 3B; Precorrin 4; Precorrin 8X; Precorrin 5; Hydrogenobyrinate a,c diamide; Cob(II)yrinate a,c diamide; Cob(I)yrinate a,c diamide; Adenosyl cobyrinate a,c diamide; Adenosyl cobyrinate hexaamide; Adenosyl cobinamide; Adenosyl cobinamide phosphate; Adenosine-GDP-cobinamide; Bacteriochlorophyll a; Bacteriochlorophyll b; Cobalt-sirohydrochlorin; Cobalt-precorrin 4; Cobalt-precorrin 6; Cobalt-dihydro-precorrin 6; Cobalt-precorrin 8; 15,16-Dihydrobiliverdin; 13(1)-Hydroxy-magnesium-protoporphyrin IX 13-monomethyl ester; 13(1)-Oxo-magnesium-protoporphyrin IX 13-monomethyl ester; Divinylprotochlorophyllide; Divinyl chlorophyllide a; Divinylchlorophyll a; Zn-Bacteriochlorophyll a; L-Threonine O-3-phosphate; Fe2+; Fe3+; Heme A; Heme O; Cobalt-precorrin 5A; Cobalt-precorrin 5B; Cobalt-precorrin 7; 7(1)-Hydroxychlorophyllide a; Chlorophyllide b; Cobalt-factor III; Pheophorbide a; Red chlorophyll catabolite; Pyropheophorbide a; Primary fluorescent chlorophyll catabolite; 7(1)-Hydroxychlorophyll a; 3-Vinylbacteriochlorophyllide a; 3-Hydroxyethylbacteriochlorophyllide a; 3-Hydroxyethylchlorophyllide a; Bacteriochlorophyllide a; Bacteriochlorophyllide b; 8-Ethyl-12-methyl-3-vinylbacteriochlorophyllide d; Bacteriochlorophyllide d; Bacteriochlorophyllide c; Bacteriochlorophyll d; Bacteriochlorophyll c; Ferritin; 5-Oxo-delta-bilirubin; Geranylgeranyl bacteriochlorophyllide a; Fe-coproporphyrin III; 8,12-Diethyl-3-vinylbacteriochlorophyllide d; 12-Ethyl-8-propyl-3-vinylbacteriochlorophyllide d; 12-Ethyl-8-isobutyl-3-vinylbacteriochlorophyllide d; 8-Ethyl-12-methylbacteriochlorophyllide d; 8,12-Diethylbacteriochlorophyllide d; 12-Ethyl-8-propylbacteriochlorophyllide d; 12-Ethyl-8-isobutylbacteriochlorophyllide d; Geranylgeranyl bacteriochlorophyllide b; Nickel-sirohydrochlorin; Nickel-sirohydrochlorin a,c-diamide; 15,17(3)-Seco-F430-17(3)-acid; Bacteriochlorophyllide e; Biliverdin-IX-delta; Biliverdin-IX-beta; 5-Hydroxybenzimidazole; 12,18-Didecarboxysiroheme; Dihydro-heme d1; Heme d1; 5-Methoxybenzimidazole; 5-Methoxy-6-methylbenzimidazole

This pathway is Porphyrin metabolism - Deinococcus radiodurans.
KEGG pathway dra00860
Class: Metabolism > Metabolism of cofactors and vitamins

Porphyrins are a group of chemical compounds with the backbone ring structure consisting of four linked pyrrole units. Metal complexes of porphyrins, as well as those of corrinoids with the one-carbon shorter ring structure, play important biological roles. They include iron-containing heme, magnesium-containing chlorophyll, nickel-containing coenzyme F430 and cobalt-containing cobamide (such as vitamin B12 coenzyme) as shown in this map.

Modules complete in this genome:
- Cobalamin biosynthesis, cobyrinate a,c-diamide => cobalamin (M00122)

Related pathways:
- Purine metabolism; Alanine, aspartate and glutamate metabolism; Glycine, serine and threonine metabolism; Riboflavin metabolism
